# Citrate cycle (TCA cycle) - Mycolicibacterium phlei
KEGG pathway mphl00020
Organism: Mycolicibacterium phlei (Prokaryotes > Bacteria > Actinomycetota > Mycolicibacterium)
Projected from a reference pathway through KEGG orthologs, so not all of it need apply to this organism.
Class: Metabolism > Carbohydrate metabolism

The citrate cycle (TCA cycle, Krebs cycle) is an important aerobic pathway for the final steps of the oxidation of carbohydrates and fatty acids. The cycle starts with acetyl-CoA, the activated form of acetate, derived from glycolysis and pyruvate oxidation for carbohydrates and from beta oxidation of fatty acids. The two-carbon acetyl group in acetyl-CoA is transferred to the four-carbon compound of oxaloacetate to form the six-carbon compound of citrate. In a series of reactions two carbons in citrate are oxidized to CO2 and the reaction pathway supplies NADH for use in the oxidative phosphorylation and other metabolic processes. The pathway also supplies important precursor metabolites including 2-oxoglutarate. At the end of the cycle the remaining four-carbon part is transformed back to oxaloacetate. According to the genome sequence data, many organisms seem to lack genes for the full cycle, but contain genes for specific segments.

## Citrate cycle (TCA cycle, Krebs cycle) (module M00009, complete in this genome)
1. Acetyl-CoA + Oxaloacetate <=> Citrate. Citrate + CoA <=> Acetyl-CoA + H2O + Oxaloacetate (R00351, EC 2.3.3.1, 2.3.3.5). Catalysed by citrate synthase: citA (MPHLCCUG_00807), gltA2 (MPHLCCUG_00811); 2-methylcitrate synthase: prpC2 (MPHLCCUG_00550).
2. Citrate <=> Isocitrate. Citrate <=> cis-Aconitate + H2O (R01325, EC 4.2.1.3). Catalysed by aconitate hydratase A / 2-methylisocitrate dehydratase: acnA (MPHLCCUG_02871). Then: Isocitrate <=> cis-Aconitate + H2O (R01900, EC 4.2.1.3). Catalysed by aconitate hydratase A / 2-methylisocitrate dehydratase: acnA. Alternatively: Citrate <=> Isocitrate (R01324, EC 4.2.1.3). Catalysed by aconitate hydratase A / 2-methylisocitrate dehydratase: acnA.
3. Isocitrate => 2-Oxoglutarate. Isocitrate + NADP+ <=> Oxalosuccinate + NADPH + H+ (R01899, EC 1.1.1.42). Catalysed by isocitrate dehydrogenase: icd (MPHLCCUG_01491). Then: Oxalosuccinate <=> 2-Oxoglutarate + CO2 (R00268, EC 1.1.1.42). Catalysed by isocitrate dehydrogenase: icd. Alternatively: Isocitrate + NADP+ <=> 2-Oxoglutarate + CO2 + NADPH + H+ (R00267, EC 1.1.1.42). Catalysed by isocitrate dehydrogenase: icd.
4. 2-Oxoglutarate + Enzyme N6-(lipoyl)lysine => [Dihydrolipoyllysine-residue succinyltransferase] S-succinyldihydrolipoyllysine. 2-Oxoglutarate + Thiamin diphosphate <=> 3-Carboxy-1-hydroxypropyl-ThPP + CO2 (R00621, EC 1.2.4.2). Catalysed by multifunctional 2-oxoglutarate metabolism enzyme: kgd (MPHLCCUG_04016). Then: 3-Carboxy-1-hydroxypropyl-ThPP + Enzyme N6-(lipoyl)lysine <=> [Dihydrolipoyllysine-residue succinyltransferase] S-succinyldihydrolipoyllysine + Thiamin diphosphate (R03316, EC 1.2.4.2). Catalysed by multifunctional 2-oxoglutarate metabolism enzyme: kgd. Alternatively: 2-Oxoglutarate + Enzyme N6-(lipoyl)lysine <=> [Dihydrolipoyllysine-residue succinyltransferase] S-succinyldihydrolipoyllysine + CO2 (R01700, EC 1.2.4.2). Catalysed by multifunctional 2-oxoglutarate metabolism enzyme: kgd.
5. [Dihydrolipoyllysine-residue succinyltransferase] S-succinyldihydrolipoyllysine <=> Succinyl-CoA + Enzyme N6-(dihydrolipoyl)lysine. Succinyl-CoA + Enzyme N6-(dihydrolipoyl)lysine <=> CoA + [Dihydrolipoyllysine-residue succinyltransferase] S-succinyldihydrolipoyllysine (R02570, EC 2.3.1.61). Catalysed by multifunctional 2-oxoglutarate metabolism enzyme: kgd.
6. Enzyme N6-(dihydrolipoyl)lysine <=> Enzyme N6-(lipoyl)lysine. Enzyme N6-(dihydrolipoyl)lysine + NAD+ <=> Enzyme N6-(lipoyl)lysine + NADH + H+ (R07618, EC 1.8.1.4). Catalysed by dihydrolipoyl dehydrogenase: lpdC (MPHLCCUG_04550).
  Alternative to steps 4-5: 2-Oxoglutarate <=> Succinyl-CoA. 2 Reduced ferredoxin + Succinyl-CoA + CO2 + 2 H+ <=> 2 Oxidized ferredoxin + 2-Oxoglutarate + CoA (R01197, EC 1.2.7.11, 1.2.7.3). Catalysed by 2-oxoglutarate/2-oxoacid ferredoxin oxidoreductase subunit alpha: korA (MPHLCCUG_03612); 2-oxoglutarate/2-oxoacid ferredoxin oxidoreductase subunit beta: korB (MPHLCCUG_03611).
7. Succinyl-CoA <=> Succinate. ATP + Succinate + CoA <=> ADP + Orthophosphate + Succinyl-CoA (R00405, EC 6.2.1.5). Catalysed by succinyl-CoA synthetase alpha subunit: sucD (MPHLCCUG_00936); succinyl-CoA synthetase beta subunit: sucC (MPHLCCUG_00935).
8. Succinate <=> Fumarate. Quinone + Succinate <=> Hydroquinone + Fumarate (R02164, EC 1.3.5.1). Catalysed by succinate dehydrogenase flavoprotein subunit: sdhA_2 (MPHLCCUG_04837), sdhA_1 (MPHLCCUG_01509); succinate dehydrogenase iron-sulfur subunit: frdB (MPHLCCUG_04838), sdhB (MPHLCCUG_01508); succinate dehydrogenase cytochrome b subunit: MPHLCCUG_01511; succinate dehydrogenase membrane anchor subunit: MPHLCCUG_01510.
9. Fumarate <=> (S)-Malate. (S)-Malate <=> Fumarate + H2O (R01082, EC 4.2.1.2). Catalysed by fumarate hydratase, class II: fumC (MPHLCCUG_04240).
10. (S)-Malate => Oxaloacetate. (S)-Malate + NAD+ <=> Oxaloacetate + NADH + H+ (R00342, EC 1.1.1.37). Catalysed by malate dehydrogenase: mdh (MPHLCCUG_04022). Alternatively: (S)-Malate + Quinone <=> Oxaloacetate + Hydroquinone (R00361, EC 1.1.5.4). Catalysed by malate dehydrogenase (quinone): mqo (MPHLCCUG_03213).

## Pyruvate oxidation, pyruvate => acetyl-CoA (module M00307, complete in this genome)
1. Pyruvate + Thiamin diphosphate => 2-(alpha-Hydroxyethyl)thiamine diphosphate. Pyruvate + Thiamin diphosphate <=> 2-(alpha-Hydroxyethyl)thiamine diphosphate + CO2 (R00014, EC 1.2.4.1). Catalysed by pyruvate dehydrogenase E1 component: aceE_2 (MPHLCCUG_05072), aceE_1 (MPHLCCUG_03388).
2. 2-(alpha-Hydroxyethyl)thiamine diphosphate + Enzyme N6-(lipoyl)lysine <=> [Dihydrolipoyllysine-residue acetyltransferase] S-acetyldihydrolipoyllysine + Thiamin diphosphate (R03270, EC 1.2.4.1). Catalysed by pyruvate dehydrogenase E1 component: aceE_2, aceE_1.
3. [Dihydrolipoyllysine-residue acetyltransferase] S-acetyldihydrolipoyllysine <=> Acetyl-CoA + Enzyme N6-(dihydrolipoyl)lysine. Acetyl-CoA + Enzyme N6-(dihydrolipoyl)lysine <=> CoA + [Dihydrolipoyllysine-residue acetyltransferase] S-acetyldihydrolipoyllysine (R02569, EC 2.3.1.12). Catalysed by pyruvate dehydrogenase E2 component (dihydrolipoyllysine-residue acetyltransferase): aceF (MPHLCCUG_03346).
  Alternative to steps 1-3: Pyruvate => Acetyl-CoA. Pyruvate + CoA + NAD+ <=> Acetyl-CoA + CO2 + NADH + H+ (R00209, EC 1.2.1.104). Catalysed by pyruvate dehydrogenase E1 component: aceE_2, aceE_1; dihydrolipoyl dehydrogenase: lpdC; pyruvate dehydrogenase E2 component (dihydrolipoyllysine-residue acetyltransferase): aceF. Alternatively: 2 Reduced ferredoxin + Acetyl-CoA + CO2 + 2 H+ <=> 2 Oxidized ferredoxin + Pyruvate + CoA (R01196, EC 1.2.7.11). Catalysed by 2-oxoglutarate/2-oxoacid ferredoxin oxidoreductase subunit alpha: korA; 2-oxoglutarate/2-oxoacid ferredoxin oxidoreductase subunit beta: korB.
4. Enzyme N6-(dihydrolipoyl)lysine <=> Enzyme N6-(lipoyl)lysine. Reaction R07618 (lpdC), as in step 6 of module M00009.

## Further reactions
  Oxaloacetate => Phosphoenolpyruvate. GTP + Oxaloacetate <=> GDP + Phosphoenolpyruvate + CO2 (R00431, EC 4.1.1.32). Catalysed by phosphoenolpyruvate carboxykinase (GTP): pckG (MPHLCCUG_04899).
  Oxaloacetate => Phosphoenolpyruvate. ITP + Oxaloacetate <=> IDP + Phosphoenolpyruvate + CO2 (R00726, EC 4.1.1.32). Catalysed by phosphoenolpyruvate carboxykinase (GTP): pckG.
  Pyruvate => Oxaloacetate. ATP + Pyruvate + HCO3- <=> ADP + Orthophosphate + Oxaloacetate (R00344, EC 6.4.1.1). Catalysed by pyruvate carboxylase: cfiB_1 (MPHLCCUG_00549), cfiB_2 (MPHLCCUG_02084).

## Compounds on the reference map, across all species
Pyruvate; Acetyl-CoA; 2-Oxoglutarate; Oxaloacetate; Succinate; Thiamin diphosphate; Phosphoenolpyruvate; Succinyl-CoA; Fumarate; (S)-Malate; Citrate; Isocitrate; cis-Aconitate; 2-(alpha-Hydroxyethyl)thiamine diphosphate; Oxalosuccinate; 3-Carboxy-1-hydroxypropyl-ThPP; Enzyme N6-(lipoyl)lysine; Enzyme N6-(dihydrolipoyl)lysine; [Dihydrolipoyllysine-residue succinyltransferase] S-succinyldihydrolipoyllysine; [Dihydrolipoyllysine-residue acetyltransferase] S-acetyldihydrolipoyllysine

## Modules complete in this genome
  Citrate cycle, first carbon oxidation, oxaloacetate => 2-oxoglutarate (M00010)
  Citrate cycle, second carbon oxidation, 2-oxoglutarate => oxaloacetate (M00011)
  Gluconeogenesis, oxaloacetate => fructose-6P (M00003)
  Citrate cycle (TCA cycle, Krebs cycle) (M00009)
  Pyruvate oxidation, pyruvate => acetyl-CoA (M00307)
  Methylcitrate cycle (M00982)

## Related pathways
  Glycolysis / Gluconeogenesis; Ascorbate and aldarate metabolism; Fatty acid biosynthesis; Fatty acid degradation; Oxidative phosphorylation; Arginine biosynthesis; Alanine, aspartate and glutamate metabolism; Valine, leucine and isoleucine degradation; Tyrosine metabolism; D-Amino acid metabolism; Glyoxylate and dicarboxylate metabolism
